# Multi-process regulation > RAM (Regulation of Ace2 and Morphogenesis) signalling > protein kinase component (SIK1)

Organism: Cucumis sativus
Source: MapMan bin assignment (MapMan store resource 536)

Genes assigned to this bin (1):
- csav3_5g015170

Identifier: 27.12.3
Parent bin: Multi-process regulation > RAM (Regulation of Ace2 and Morphogenesis) signalling
